Organism: Sphingobacterium phlebotomi. Proteins placed by automatic annotation (unreviewed entries).

Member: tRNA-guanosine(34) preQ1 transglycosylase (EC 2.4.2.29). Genes: tgt (FXV77_16815, A0A5D4H517)
  7-aminomethyl-7-carbaguanine + guanosine(34) in tRNA = 7-aminomethyl-7-carbaguanosine(34) in tRNA + guanine [RHEA:24104]
Member: S-adenosylmethionine:tRNA ribosyltransferase-isomerase (EC 2.4.99.17). Genes: queA (FXV77_16095, A0A5D4H5P8)
  7-aminomethyl-7-carbaguanosine(34) in tRNA + S-adenosyl-L-methionine = epoxyqueuosine(34) in tRNA + adenine + L-methionine + 2 H(+) [RHEA:32155]
Member: epoxyqueuosine reductase (EC 1.17.99.6). Genes: queH (FXV77_11140, A0A5D4H7N8)
  epoxyqueuosine(34) in tRNA + AH2 = queuosine(34) in tRNA + A + H2O [RHEA:32159]

Pathway: tRNA-queuosine biosynthesis (trna modification) in Sphingobacterium phlebotomi.
